Organism: Eucalyptus grandis
Source: MapMan bin assignment (PLAZA 5.0)

Polypeptide (2):
- LOC120289985 (CLAVATA3/ESR (CLE)-related protein TDIF-like)
- Eucgr.H00070

Receptor (2):
LOC104424351, LOC104449811

MapMan bin: Phytohormone action > signalling peptides > NCRP (non-cysteine-rich-peptide) category > CLE-TDIF-peptide activity
Identifier: 11.10.1.9
Parent bin: Phytohormone action > signalling peptides > NCRP (non-cysteine-rich-peptide) category
Child terms with annotated genes: Phytohormone action > signalling peptides > NCRP (non-cysteine-rich-peptide) category > CLE-TDIF-peptide activity > TDIF-precursor polypeptide (2); Phytohormone action > signalling peptides > NCRP (non-cysteine-rich-peptide) category > CLE-TDIF-peptide activity > TDIF-peptide receptor (PXY) (2)
